ecModel_batch_improved (Yeast-Species-GEMs, ec_Dekkera_bruxellensis_GEM): RNA degradation
Organism: Brettanomyces bruxellensis
8 reactions and 3 genes.

1. phosphofructokinase (arm) (arm_r_0886)
   ATP + D-fructose 6-phosphate -> pmet_r_0886  (cytoplasm)
   Genes: A0A3F2Y005_DEKBR or A0A3F2XXQ1_DEKBR

2. phosphofructokinase (No1) (r_0886No1)
   pmet_r_0886 + 7.7809e-07 prot_A0A3F2Y005 -> ADP + D-fructose 1,6-bisphosphate + H+  (cytoplasm)
   Genes: A0A3F2Y005_DEKBR

3. phosphofructokinase (No2) (r_0886No2)
   pmet_r_0886 + 7.7809e-07 prot_A0A3F2XXQ1 -> ADP + D-fructose 1,6-bisphosphate + H+  (cytoplasm)
   Genes: A0A3F2XXQ1_DEKBR

4. phosphofructokinase (s7p) (arm) (arm_r_0887)
   ATP + sedoheptulose 7-phosphate -> pmet_r_0887  (cytoplasm)
   Genes: A0A3F2Y005_DEKBR or A0A3F2XXQ1_DEKBR

5. phosphofructokinase (s7p) (No1) (r_0887No1)
   7.7809e-07 prot_A0A3F2Y005 + pmet_r_0887 -> ADP + H+ + sedoheptulose 1,7-bisphosphate  (cytoplasm)
   Genes: A0A3F2Y005_DEKBR

6. phosphofructokinase (s7p) (No2) (r_0887No2)
   7.7809e-07 prot_A0A3F2XXQ1 + pmet_r_0887 -> ADP + H+ + sedoheptulose 1,7-bisphosphate  (cytoplasm)
   Genes: A0A3F2XXQ1_DEKBR

7. enolase (r_0366), EC 4.2.1.11
   2-phospho-D-glyceric acid -> H2O + phosphoenolpyruvate  (cytoplasm)
   Genes: A0A3F2XYX3_DEKBR

8. enolase (reversible) (r_0366_REV), EC 4.2.1.11
   H2O + phosphoenolpyruvate -> 2-phospho-D-glyceric acid  (cytoplasm)
   Genes: A0A3F2XYX3_DEKBR